Furfural degradation - Mesorhizobium loti NZP2037
KEGG pathway mln00365
Organism: Mesorhizobium loti NZP2037 (Prokaryotes > Bacteria > Alphaproteobacteria > Mesorhizobium)
The steps and any description are KEGG's general ones. This genome's genes are matched to them by orthology.
Class: Metabolism > Xenobiotics biodegradation and metabolism

Reactions:
* Furfural => 2-Furoate. Furfural + H2O + Oxygen <=> 2-Furoate + Hydrogen peroxide (R10212). Catalysed by 5-(hydroxymethyl)furfural/furfural oxidase: A9174_31955, A9174_32170.
* 5-Hydroxymethyl-2-furaldehyde => 2,5-Furandicarboxylate. 5-Hydroxymethyl-2-furaldehyde + 3 Oxygen + 2 H2O <=> 2,5-Furandicarboxylate + 3 Hydrogen peroxide (R10858, EC 1.1.3.47). Catalysed by 5-(hydroxymethyl)furfural/furfural oxidase: A9174_31955, A9174_32170.
